# TNFSF18
Organism: Homo sapiens
Evidence: text mining, prediction, high-throughput screens or automatic expansion of pathway diagrams; not curated as such by hand
Identifier: Q9UNG2
Protein name: Tumor necrosis factor ligand superfamily member 18

Text-mined or predicted regulation:
- Transcription factors without a cited paper, each regulates transcription of TNFSF18: CEBPA, EGR1, ESR1, ETS1, FOS, FOXA1, GATA2, GATA3, RUNX1, SOX2, STAT1, TAL1, TFAP2C [PAZAR, DoRothEA confidence D]; EP300 [ENCODE-distal]; HNF1B, OTX2 [ReMap, DoRothEA confidence D]